# Phytohormone action > signalling peptides > CRP (cysteine-rich-peptide) category > GASA/GAST-peptide activity

Organism: Olea europaea
Source: MapMan bin assignment (PLAZA 5.0)

Phytohormone action > signalling peptides > CRP (cysteine-rich-peptide) category > GASA/GAST-peptide activity > GASA-precursor polypeptide (11):
- Oeu002132.1
- Oeu008613.1
- Oeu015293.1
- Oeu022068.1
- Oeu022175.1
- Oeu030003.1
- Oeu030626.1
- Oeu031138.1
- Oeu034594.1
- Oeu041586.2
- Oeu043286.2

Identifier: 11.10.2.1
Parent bin: Phytohormone action > signalling peptides > CRP (cysteine-rich-peptide) category
Child terms with annotated genes: Phytohormone action > signalling peptides > CRP (cysteine-rich-peptide) category > GASA/GAST-peptide activity > GASA-precursor polypeptide (11)
